Citrate cycle (TCA cycle) in Ornithinibacillus massiliensis
Subsystem of 1944633.3 (emmamglass/ProbioticsAndWomensHealth), a genome-scale metabolic model of Ornithinibacillus massiliensis. It holds 13 reactions and 16 genes.
The model file names no subsystems; reactions are grouped by the subsystem or pathway that their identifiers have in BiGG, VMH, KEGG or MetaCyc, so a group may be only a fragment of its pathway.
The model names genes by KEGG entries, such as vir:X953_08980. These are probably homologs, not this organism's own genes.

1. Complex_II, EC 1.3.5.1
   Succinate + Q <-> Fumarate + QH2  (cytosol)
   Genes: vir:X953_08980 or caba:SBC2_75270 or vhl:BME96_07860 or vir:X953_08970 or lpd:AYR62_15150 or ppan:ESD82_08030

2. Fumarate Hydratase, EC 4.2.1.2
   L-Malate <-> H2O + Fumarate  (cytosol)
   Genes: vhl:BME96_04205

3. Succinate Thiokinase, EC 6.2.1.5
   ATP + CoA + Succinate <-> ADP + Phosphate + Succinyl-CoA  (cytosol)
   Genes: vig:BKP57_19845 or vne:CFK40_12330

4. 2-oxoacid dehydrogenase family protein, EC 2.3.1.61
   Succinyl-CoA + Dihydrolipoamide-E <-> S-Succinyldihydrolipoamide-E + CoA  (cytosol)
   Genes: vil:CFK37_01240

5. 2-oxoglutarate dehydrogenase E1 component, putative / oxoglutarate decarboxylase, putative / alpha-ketoglutaric dehydrogenase, putative, EC 1.2.4.2
   Enzyme N6-(lipoyl)lysine + 3-Carboxy-1-hydroxypropyl-ThPP <-> S-Succinyldihydrolipoamide-E + TPP  (cytosol)
   Genes: vhl:BME96_04025

6. 2-Oxoglutarate Dehydrogenase E1 Component, Putative / Oxoglutarate Decarboxylase, Putative / Alpha-Ketoglutaric Dehydrogenase, Putative, EC 1.2.4.2
   2-Oxoglutarate + TPP + H+ -> 3-Carboxy-1-hydroxypropyl-ThPP + CO2  (cytosol)
   Genes: vhl:BME96_04025

7. Pyruvic Carboxylase, EC 6.4.1.1
   ATP + Pyruvate + H2CO3 -> ADP + Phosphate + Oxaloacetate + H+  (cytosol)
   Genes: vhl:BME96_11385

8. Citrate Synthase, EC 2.3.3.1, 2.3.3.16, 2.3.3.3
   H2O + Acetyl-CoA + Oxaloacetate -> Citrate + CoA + H+  (cytosol)
   Genes: vil:CFK37_12955

9. Aconitate Hydratase, EC 4.2.1.3, 4.2.1.4
   Citrate <-> H2O + cis-Aconitate  (cytosol)
   Genes: vir:X953_11395

10. Aconitate Hydratase, Cytoplasmic, Putative / Citrate Hydro-Lyase/Aconitase, Putative, EC 4.2.1.3
   cis-Aconitate + H2O <-> Isocitrate  (cytosol)
   Genes: vir:X953_11395

11. Isocitrate:Nadp+ Oxidoreductase, EC 1.1.1.42
   Isocitrate + NADP <-> NADPH + H+ + Oxalosuccinate  (cytosol)
   Genes: vir:X953_08730

12. IDH (ambiguous), EC 1.1.1.42, 4.1.1.-
   Oxalosuccinate + H+ -> CO2 + 2-Oxoglutarate  (cytosol)
   Genes: vir:X953_08730

13. Malate Dehydrogenase (Nad), EC 1.1.1.299, 1.1.1.37
   NAD + L-Malate <-> NADH + Oxaloacetate + H+  (cytosol)
   Genes: vpn:A21D_02971

Genes: vir:X953_08980, caba:SBC2_75270, vhl:BME96_07860, vir:X953_08970, lpd:AYR62_15150, ppan:ESD82_08030, vhl:BME96_04025, vig:BKP57_19845, vne:CFK40_12330, vir:X953_08730, vhl:BME96_04205, vil:CFK37_12955, vil:CFK37_01240, vhl:BME96_11385, vpn:A21D_02971, vir:X953_11395